Organism: Arenimonas composti TR7-09 = DSM 18010. Proteins placed by automatic annotation (unreviewed entries).

Sub-pathway: protoheme from protoporphyrin-IX
Step 1 of 1: protoporphyrin ferrochelatase (EC 4.98.1.1); coproporphyrin ferrochelatase (EC 4.99.1.9). Genes: hemH (P873_10370, A0A091BFG6)
  heme b + 2 H(+) = protoporphyrin IX + Fe(2+) [RHEA:22584]
  Fe-coproporphyrin III + 2 H(+) = coproporphyrin III + Fe(2+) [RHEA:49572]

Not placed at a step:
Other members. Genes: P873_05615 (A0A091BD79)

Pathway: protoheme biosynthesis (porphyrin-containing compound metabolism) in Arenimonas composti TR7-09 = DSM 18010.
